GMP biosynthesis in Hungatella effluvii

Class: Purine metabolism. Proteins placed by automatic annotation (unreviewed entries).

Sub-pathway: GMP from XMP (L-Gln route)
Step 1 of 1: GMP synthase (glutamine-hydrolyzing) (EC 6.3.5.2). Genes: guaA (DFR60_103338, A0A2V3Y973)
  XMP + L-glutamine + ATP + H2O = GMP + L-glutamate + AMP + diphosphate + 2 H(+) [RHEA:11680]

Not placed at a step:
Other members. Genes: DFR60_12044 (A0A2V3XVQ3)
